N(7)-methylguanine-tRNA biosynthesis in Lentilactobacillus senioris DSM 24302 = JCM 17472

Class: tRNA modification. Proteins placed by automatic annotation (unreviewed entries).

Member: tRNA (guanine(46)-N(7))-methyltransferase (EC 2.1.1.33). Genes: trmB (FC56_GL000681, A0A0R2CQL9)
  guanosine(46) in tRNA + S-adenosyl-L-methionine = N(7)-methylguanosine(46) in tRNA + S-adenosyl-L-homocysteine [RHEA:42708]
